Organism: Rugamonas rubra. Proteins placed by automatic annotation (unreviewed entries).

Member: 3-deoxy-8-phosphooctulonate synthase (EC 2.5.1.55). Genes: kdsA (SAMN02982985_02392, A0A1I4MH17)
  D-arabinose 5-phosphate + phosphoenolpyruvate + H2O = 3-deoxy-alpha-D-manno-2-octulosonate-8-phosphate + phosphate [RHEA:14053]

Pathway: lipopolysaccharide biosynthesis (bacterial outer membrane biogenesis) in Rugamonas rubra.
